Prephenate biosynthesis in Flintibacter faecis

Class: Metabolic intermediate biosynthesis. Proteins placed by automatic annotation (unreviewed entries).

Sub-pathway: prephenate from chorismate
Step 1 of 1: chorismate mutase (EC 5.4.99.5); prephenate dehydratase (EC 4.2.1.51). Genes: pheA (H8S55_00275, A0A8J6J268)
  chorismate = prephenate [RHEA:13897]
  prephenate + H(+) = 3-phenylpyruvate + CO2 + H2O [RHEA:21648]
